Ribosome biogenesis in eukaryotes - Haloferax larsenii
KEGG pathway hls03008
Organism: Haloferax larsenii (Prokaryotes > Archaea > Methanobacteriota > Haloferax)
Derived from the reference map by orthology, which does not show that the pathway is active here.
Class: Genetic Information Processing > Translation

Ribosomes are the cellular factories responsible for making proteins. In eukaryotes, ribosome biogenesis involves the production and correct assembly of four rRNAs and about 80 ribosomal proteins. It requires hundreds of factors not present in the mature particle. In the absence of these proteins, ribosome biogenesis is stalled and cell growth is terminated even under optimal growth conditions. The primary pre-rRNA transcript is assembled into the 90S pre-ribosome, which contains both 40S and 60S assembly factors. Within this complex, the pre-rRNA is cleaved. pre-60S ribosomes are subjected to several sequential processing steps in the nucleoplasm involving numerous assembly intermediates before it is exported to the cytoplasm and matured into the 60S ribosomal subunit. The pre-40S ribosome is matured to the small ribosomal subunit in the cytoplasm by cleavage.

Genes:
  KU306_13455: NOP58 family protein [K14564]
  KU306_08040: RNA-protein complex protein Nop10 [K11130]
  KU306_00175: ribonuclease P protein component 1 [K03538; EC 3.1.26.5]
  KU306_10150: ribonuclease P [K03537; EC 3.1.26.5]
  KU306_10160: ribonuclease P [K03539; EC 3.1.26.5]
  KU306_02910: NOG1 family protein [K06943]
  KU306_05135: hypothetical protein [K07562]
  KU306_05220: translation initiation factor IF-6 [K03264]
  KU306_11535: ribosome assembly factor SBDS [K14574]
  KU306_11230: adenylate kinase family protein [K18532; EC 2.7.4.3]
  KU306_05330: serine protein kinase RIO [K07178; EC 2.7.11.1]
  KU306_07445: serine/threonine protein phosphatase [K07179; EC 2.7.11.1]
